Glutathione metabolism in Oceanisphaera profunda

Class: Sulfur metabolism. Proteins placed by automatic annotation (unreviewed entries).

Member: gamma-glutamyltransferase (EC 2.3.2.2); glutathione gamma-glutamate hydrolase (EC 3.4.19.13). Genes: CBP31_14810 (A0A1Y0D866)
  an N-terminal (5-L-glutamyl)-[peptide] + an alpha-amino acid = 5-L-glutamyl amino acid + an N-terminal L-alpha-aminoacyl-[peptide] [RHEA:23904]
  an S-substituted glutathione + H2O = an S-substituted L-cysteinylglycine + L-glutamate [RHEA:59468]
  glutathione + H2O = L-cysteinylglycine + L-glutamate [RHEA:28807]
